# Zpz_sc00888.1.g00090.1.sm.mk targets (part 7 of 8)

Organism: Zoysia pacifica
Source: PlantRegMap
Method: promoter motif matches that lie in conserved elements or pass the FunTFBS conservation filter

Targets with a motif in a conserved element, continued:
Zpz_sc01069.1.g00010.1.sm.mkhc Zpz_sc00278.1.g00420.1.sm.mkhc Zpz_sc02066.1.g00060.1.sm.mk Zpz_sc02557.1.g00020.1.sm.mkhc Zpz_sc00947.1.g00040.1.am.mk Zpz_sc00168.1.g00530.1.sm.mkhc Zpz_sc01928.1.g00090.1.am.mk Zpz_sc00039.1.g00700.1.sm.mkhc Zpz_sc03852.1.g00050.1.am.mk Zpz_sc01439.1.g00050.1.sm.mkhc Zpz_sc00595.1.g00100.1.sm.mk Zpz_sc00423.1.g00340.1.am.mk Zpz_sc00143.1.g00550.1.sm.mk Zpz_sc05075.1.g00020.1.am.mk Zpz_sc00347.1.g00270.1.am.mk Zpz_sc03597.1.g00010.1.am.mk Zpz_sc00553.1.g00150.1.am.mk Zpz_sc01094.1.g00090.1.am.mk Zpz_sc03360.1.g00080.1.am.mk Zpz_sc00557.1.g00220.1.am.mk Zpz_sc00517.1.g00140.1.sm.mk Zpz_sc02109.1.g00020.1.sm.mkhc Zpz_sc04603.1.g00020.1.am.mk Zpz_sc00291.1.g00080.1.sm.mkhc Zpz_sc04158.1.g00010.1.am.mkhc
Zpz_sc01706.1.g00120.1.sm.mkhc Zpz_sc00022.1.g00290.1.sm.mkhc Zpz_sc00020.1.g00280.1.sm.mkhc Zpz_sc00301.1.g00280.1.am.mkhc Zpz_sc01051.1.g00140.1.sm.mkhc Zpz_sc04074.1.g00060.1.am.mk Zpz_sc02269.1.g00080.1.am.mk Zpz_sc00032.1.g00270.1.sm.mk Zpz_sc03897.1.g00020.1.am.mk Zpz_sc02498.1.g00030.1.sm.mkhc Zpz_sc00124.1.g00310.1.am.mk Zpz_sc00522.1.g00080.1.am.mk Zpz_sc02882.1.g00020.1.am.mk Zpz_sc02797.1.g00010.1.am.mk Zpz_sc01003.1.g00090.1.sm.mk Zpz_sc00030.1.g00730.1.am.mk Zpz_sc00021.1.g00440.1.sm.mk Zpz_sc01373.1.g00210.1.sm.mkhc Zpz_sc01299.1.g00130.1.sm.mk Zpz_sc02874.1.g00060.1.sm.mkhc Zpz_sc01211.1.g00280.1.es.mkhc Zpz_sc02356.1.g00010.1.sm.mk Zpz_sc00048.1.g00210.1.am.mk Zpz_sc03221.1.g00060.1.am.mk Zpz_sc02405.1.g00130.1.sm.mk
Zpz_sc02156.1.g00010.1.sm.mkhc Zpz_sc01050.1.g00030.1.am.mkhc Zpz_sc01900.1.g00190.1.sm.mkhc Zpz_sc00115.1.g00400.1.sm.mkhc Zpz_sc04619.1.g00030.1.sm.mk Zpz_sc00659.1.g00030.1.sm.mkhc Zpz_sc00167.1.g00300.1.am.mk Zpz_sc00200.1.g00070.1.sm.mkhc Zpz_sc04414.1.g00040.1.sm.mk Zpz_sc00602.1.g00020.1.sm.mkhc Zpz_sc00627.1.g00110.1.sm.mkhc Zpz_sc00998.1.g00080.1.am.mk Zpz_sc01451.1.g00100.1.am.mk Zpz_sc00121.1.g00250.1.sm.mkhc Zpz_sc01703.1.g00110.1.am.mk Zpz_sc00168.1.g00300.1.sm.mkhc Zpz_sc00803.1.g00110.1.sm.mkhc Zpz_sc00175.1.g00160.1.am.mk Zpz_sc01218.1.g00100.1.am.mk Zpz_sc03311.1.g00030.1.sm.mkhc Zpz_sc01352.1.g00170.1.am.mk Zpz_sc00865.1.g00310.1.am.mk Zpz_sc00465.1.g00210.1.sm.mkhc Zpz_sc00598.1.g00270.1.sm.mkhc Zpz_sc00935.1.g00100.1.sm.mkhc
Zpz_sc00423.1.g00150.1.am.mk Zpz_sc03147.1.g00050.1.sm.mkhc Zpz_sc04586.1.g00010.1.sm.mk Zpz_sc00046.1.g01040.1.sm.mkhc Zpz_sc00172.1.g00130.1.sm.mkhc Zpz_sc01676.1.g00220.1.am.mk Zpz_sc01163.1.g00100.1.sm.mk Zpz_sc01217.1.g00010.1.sm.mkhc Zpz_sc00146.1.g00450.1.am.mk Zpz_sc02493.1.g00060.1.sm.mk Zpz_sc02508.1.g00130.1.am.mkhc Zpz_sc03811.1.g00010.1.am.mk Zpz_sc00261.1.g00060.1.am.mk Zpz_sc00031.1.g00710.1.am.mk Zpz_sc01110.1.g00110.1.sm.mkhc Zpz_sc00070.1.g00230.1.am.mkhc Zpz_sc00019.1.g00220.1.am.mkhc Zpz_sc01072.1.g00110.1.sm.mk Zpz_sc01694.1.g00020.1.sm.mkhc Zpz_sc00095.1.g00440.1.sm.mkhc Zpz_sc00134.1.g00510.1.sm.mk Zpz_sc02291.1.g00100.1.sm.mkhc Zpz_sc00050.1.g00810.1.am.mk Zpz_sc00923.1.g00130.1.sm.mk Zpz_sc04844.1.g00020.1.am.mk
Zpz_sc00533.1.g00140.1.sm.mkhc Zpz_sc00491.1.g00330.1.sm.mkhc Zpz_sc02452.1.g00020.1.sm.mkhc Zpz_sc00086.1.g00750.1.am.mk Zpz_sc03882.1.g00050.1.sm.mkhc Zpz_sc00842.1.g00010.1.am.mkhc Zpz_sc01430.1.g00150.1.sm.mkhc Zpz_sc02978.1.g00070.1.am.mk Zpz_sc01443.1.g00100.1.am.mk Zpz_sc00016.1.g00210.1.sm.mkhc Zpz_sc05037.1.g00030.1.sm.mk Zpz_sc00055.1.g00090.1.am.mk Zpz_sc00476.1.g00280.1.am.mkhc Zpz_sc01676.1.g00100.1.sm.mkhc Zpz_sc01885.1.g00040.1.sm.mkhc Zpz_sc00866.1.g00050.1.sm.mkhc Zpz_sc01027.1.g00210.1.am.mk Zpz_sc02722.1.g00030.1.am.mkhc Zpz_sc00550.1.g00220.1.am.mkhc Zpz_sc01527.1.g00070.1.sm.mkhc Zpz_sc00779.1.g00060.1.sm.mk Zpz_sc00180.1.g00470.1.sm.mk Zpz_sc00132.1.g00630.1.am.mk Zpz_sc00307.1.g00290.1.am.mk Zpz_sc02210.1.g00070.1.sm.mkhc
Zpz_sc02417.1.g00070.1.sm.mkhc Zpz_sc05237.1.g00010.1.sm.mkhc Zpz_sc00725.1.g00120.1.sm.mkhc Zpz_sc04512.1.g00010.1.sm.mkhc Zpz_sc00434.1.g00080.1.sm.mkhc Zpz_sc00955.1.g00010.1.sm.mk Zpz_sc00003.1.g01120.1.sm.mkhc Zpz_sc01218.1.g00220.1.am.mkhc Zpz_sc02708.1.g00050.1.sm.mkhc Zpz_sc00644.1.g00270.1.am.mk Zpz_sc00580.1.g00270.1.sm.mk Zpz_sc00709.1.g00050.1.am.mk Zpz_sc00036.1.g00630.1.sm.mk Zpz_sc00146.1.g00550.1.sm.mkhc Zpz_sc00534.1.g00230.1.sm.mk Zpz_sc00382.1.g00110.1.sm.mkhc Zpz_sc02329.1.g00040.1.sm.mkhc Zpz_sc00045.1.g00690.1.am.mk Zpz_sc03112.1.g00010.1.am.mk Zpz_sc00026.1.g00260.1.sm.mkhc Zpz_sc00712.1.g00290.1.sm.mkhc Zpz_sc01529.1.g00010.1.sm.mk Zpz_sc01524.1.g00050.1.am.mk Zpz_sc02916.1.g00010.1.sm.mk Zpz_sc01165.1.g00040.1.sm.mkhc
Zpz_sc01080.1.g00250.1.am.mk Zpz_sc01365.1.g00040.1.sm.mkhc Zpz_sc00001.1.g00770.1.sm.mk Zpz_sc02633.1.g00040.1.sm.mkhc Zpz_sc00588.1.g00180.1.am.mk Zpz_sc01771.1.g00110.1.sm.mkhc Zpz_sc00815.1.g00070.1.sm.mkhc Zpz_sc00532.1.g00400.1.sm.mk Zpz_sc02996.1.g00130.1.sm.mkhc Zpz_sc01930.1.g00040.1.sm.mk Zpz_sc00242.1.g00140.1.am.mk Zpz_sc01276.1.g00230.1.sm.mk Zpz_sc02569.1.g00050.1.sm.mkhc Zpz_sc01449.1.g00050.1.sm.mk Zpz_sc02465.1.g00020.1.sm.mkhc Zpz_sc00567.1.g00180.1.am.mk Zpz_sc01773.1.g00110.1.sm.mk Zpz_sc00031.1.g00380.1.sm.mkhc Zpz_sc02706.1.g00030.1.am.mk Zpz_sc04221.1.g00020.1.sm.mkhc Zpz_sc02440.1.g00130.1.sm.mkhc Zpz_sc03164.1.g00020.1.am.mkhc Zpz_sc00017.1.g00080.1.am.mk Zpz_sc00579.1.g00220.1.sm.mk Zpz_sc00346.1.g00410.1.sm.mk
Zpz_sc01733.1.g00110.1.sm.mk Zpz_sc00192.1.g00190.1.sm.mk Zpz_sc02310.1.g00040.1.sm.mk Zpz_sc00558.1.g00060.1.sm.mkhc Zpz_sc00029.1.g00400.1.sm.mkhc Zpz_sc01422.1.g00190.1.sm.mkhc Zpz_sc01709.1.g00120.1.sm.mk Zpz_sc02946.1.g00020.1.am.mk Zpz_sc03200.1.g00060.1.sm.mkhc Zpz_sc00106.1.g00090.1.am.mk Zpz_sc00272.1.g00110.1.am.mkhc Zpz_sc00128.1.g00100.1.sm.mkhc Zpz_sc02371.1.g00020.1.sm.mkhc Zpz_sc00964.1.g00290.1.sm.mkhc Zpz_sc00030.1.g00660.1.sm.mk Zpz_sc00391.1.g00290.1.sm.mkhc Zpz_sc00371.1.g00410.1.sm.mkhc Zpz_sc00634.1.g00150.1.am.mkhc Zpz_sc01699.1.g00180.1.am.mk Zpz_sc00865.1.g00090.1.sm.mk Zpz_sc00816.1.g00180.1.am.mk Zpz_sc00206.1.g00130.1.am.mk Zpz_sc01109.1.g00190.1.sm.mk Zpz_sc00223.1.g00050.1.sm.mk Zpz_sc01807.1.g00150.1.sm.mkhc
Zpz_sc02243.1.g00140.1.sm.mkhc Zpz_sc02633.1.g00110.1.sm.mkhc Zpz_sc00420.1.g00010.1.sm.mkhc Zpz_sc00281.1.g00100.1.sm.mk Zpz_sc00636.1.g00230.1.am.mkhc Zpz_sc01941.1.g00050.1.am.mk Zpz_sc00661.1.g00360.1.sm.mkhc Zpz_sc00080.1.g00270.1.sm.mk Zpz_sc01647.1.g00030.1.sm.mkhc Zpz_sc00001.1.g01910.1.sm.mkhc Zpz_sc00093.1.g00050.1.sm.mk Zpz_sc00111.1.g00390.1.sm.mkhc Zpz_sc00032.1.g00470.1.am.mk Zpz_sc00315.1.g00260.1.am.mkhc Zpz_sc00411.1.g00070.1.am.mkhc Zpz_sc01457.1.g00070.1.am.mk Zpz_sc04195.1.g00020.1.am.mk Zpz_sc00868.1.g00140.1.sm.mkhc Zpz_sc01202.1.g00140.1.am.mkhc Zpz_sc04370.1.g00030.1.sm.mkhc Zpz_sc01305.1.g00120.1.sm.mkhc Zpz_sc00034.1.g00840.1.es.mkhc Zpz_sc04650.1.g00030.1.am.mk Zpz_sc00277.1.g00100.1.sm.mkhc Zpz_sc00511.1.g00250.1.am.mk
Zpz_sc02720.1.g00050.1.sm.mk Zpz_sc01077.1.g00080.1.am.mk Zpz_sc02414.1.g00140.1.am.mk Zpz_sc02381.1.g00030.1.sm.mkhc Zpz_sc02092.1.g00160.1.am.mk Zpz_sc00355.1.g00310.1.am.mkhc Zpz_sc02323.1.g00030.1.am.mk Zpz_sc00952.1.g00130.1.am.mk Zpz_sc01198.1.g00130.1.am.mk Zpz_sc00108.1.g00280.1.es.mkhc Zpz_sc00721.1.g00290.1.am.mk Zpz_sc00026.1.g00700.1.am.mkhc Zpz_sc00724.1.g00050.1.sm.mkhc Zpz_sc04145.1.g00060.1.am.mk Zpz_sc00042.1.g00280.1.sm.mk Zpz_sc03890.1.g00030.1.am.mk Zpz_sc03994.1.g00010.1.sm.mk Zpz_sc00037.1.g00190.1.sm.mkhc Zpz_sc00435.1.g00240.1.am.mk Zpz_sc02687.1.g00030.1.am.mk Zpz_sc02862.1.g00020.1.sm.mk Zpz_sc02806.1.g00010.1.am.mk Zpz_sc00465.1.g00080.1.sm.mkhc Zpz_sc00517.1.g00130.1.am.mk Zpz_sc03914.1.g00040.1.am.mk
Zpz_sc01283.1.g00100.1.am.mk Zpz_sc01511.1.g00030.1.am.mk Zpz_sc00340.1.g00020.1.am.mk Zpz_sc00165.1.g00180.1.am.mk Zpz_sc04102.1.g00030.1.am.mk Zpz_sc02677.1.g00030.1.am.mkhc Zpz_sc04828.1.g00020.1.am.mk Zpz_sc00598.1.g00150.1.sm.mk Zpz_sc01584.1.g00130.1.sm.mkhc Zpz_sc01437.1.g00090.1.sm.mk Zpz_sc03694.1.g00030.1.sm.mkhc Zpz_sc01054.1.g00050.1.am.mkhc Zpz_sc01251.1.g00180.1.am.mk Zpz_sc01511.1.g00040.1.sm.mk Zpz_sc00079.1.g00160.1.sm.mkhc Zpz_sc00889.1.g00310.1.sm.mkhc Zpz_sc03386.1.g00060.1.sm.mkhc Zpz_sc00635.1.g00120.1.sm.mk Zpz_sc02078.1.g00010.1.am.mk Zpz_sc01536.1.g00080.1.sm.mkhc Zpz_sc00522.1.g00030.1.sm.mkhc Zpz_sc00849.1.g00020.1.sm.mkhc Zpz_sc00241.1.g00400.1.sm.mkhc Zpz_sc03583.1.g00050.1.am.mk Zpz_sc00907.1.g00110.1.sm.mkhc
Zpz_sc01264.1.g00040.1.sm.mkhc Zpz_sc00509.1.g00280.1.sm.mkhc Zpz_sc00382.1.g00050.1.sm.mkhc Zpz_sc00557.1.g00090.1.am.mk Zpz_sc00234.1.g00510.1.es.mkhc Zpz_sc00249.1.g00140.1.am.mk Zpz_sc00598.1.g00250.1.sm.mkhc Zpz_sc00027.1.g00870.1.am.mk Zpz_sc00196.1.g00340.1.am.mk Zpz_sc00475.1.g00140.1.am.mk Zpz_sc03945.1.g00030.1.sm.mk Zpz_sc01334.1.g00090.1.sm.mkhc Zpz_sc02540.1.g00010.1.am.mk Zpz_sc00465.1.g00070.1.sm.mk Zpz_sc01416.1.g00130.1.am.mk Zpz_sc04260.1.g00010.1.sm.mk Zpz_sc01700.1.g00080.1.am.mk Zpz_sc01103.1.g00060.1.sm.mkhc Zpz_sc05178.1.g00020.1.sm.mkhc Zpz_sc00661.1.g00300.1.am.mk Zpz_sc00556.1.g00300.1.am.mk Zpz_sc03480.1.g00060.1.sm.mkhc Zpz_sc00466.1.g00260.1.sm.mkhc Zpz_sc03965.1.g00010.1.sm.mk Zpz_sc01124.1.g00010.1.sm.mk
Zpz_sc01955.1.g00020.1.am.mk Zpz_sc01373.1.g00090.1.sm.mkhc Zpz_sc00074.1.g00470.1.am.mk Zpz_sc03651.1.g00040.1.sm.mk Zpz_sc00591.1.g00020.1.sm.mkhc Zpz_sc03060.1.g00090.1.am.mk Zpz_sc03520.1.g00030.1.am.mk Zpz_sc00709.1.g00010.1.sm.mkhc Zpz_sc00890.1.g00220.1.sm.mk Zpz_sc00931.1.g00060.1.sm.mkhc Zpz_sc00186.1.g00220.1.am.mk Zpz_sc02036.1.g00070.1.sm.mkhc Zpz_sc00339.1.g00110.1.sm.mkhc Zpz_sc03152.1.g00010.1.am.mk Zpz_sc00421.1.g00180.1.am.mk Zpz_sc01336.1.g00130.1.sm.mkhc Zpz_sc00315.1.g00310.1.am.mk Zpz_sc01833.1.g00030.1.am.mk Zpz_sc01248.1.g00010.1.am.mk Zpz_sc00120.1.g00020.1.am.mk Zpz_sc00134.1.g00550.1.sm.mkhc Zpz_sc00074.1.g00200.1.am.mk Zpz_sc00174.1.g00330.1.sm.mkhc Zpz_sc00048.1.g00200.1.sm.mk Zpz_sc03689.1.g00060.1.am.mk
Zpz_sc00304.1.g00170.1.sm.mkhc Zpz_sc01466.1.g00120.1.sm.mk Zpz_sc01202.1.g00110.1.sm.mkhc Zpz_sc00375.1.g00430.1.sm.mkhc Zpz_sc00011.1.g00540.1.am.mk Zpz_sc02347.1.g00020.1.am.mkhc Zpz_sc00298.1.g00240.1.am.mkhc Zpz_sc00018.1.g00240.1.am.mk Zpz_sc02209.1.g00070.1.sm.mkhc Zpz_sc03901.1.g00020.1.sm.mk Zpz_sc00273.1.g00080.1.sm.mkhc Zpz_sc00150.1.g00230.1.am.mk Zpz_sc03228.1.g00060.1.sm.mkhc Zpz_sc04909.1.g00010.1.am.mk Zpz_sc01583.1.g00020.1.am.mk Zpz_sc01071.1.g00040.1.am.mkhc Zpz_sc01239.1.g00050.1.am.mkhc Zpz_sc02379.1.g00060.1.am.mk Zpz_sc00046.1.g01030.1.sm.mkhc Zpz_sc00096.1.g00190.1.sm.mk Zpz_sc01681.1.g00020.1.sm.mkhc Zpz_sc01165.1.g00120.1.es.mkhc Zpz_sc00042.1.g00390.1.sm.mk Zpz_sc02321.1.g00030.1.am.mkhc Zpz_sc01789.1.g00100.1.sm.mkhc
Zpz_sc01087.1.g00070.1.es.mkhc Zpz_sc00621.1.g00170.1.sm.mk Zpz_sc00257.1.g00180.1.sm.mkhc Zpz_sc00001.1.g02550.1.sm.mkhc Zpz_sc00208.1.g00110.1.sm.mk Zpz_sc00246.1.g00250.1.am.mk Zpz_sc00506.1.g00010.1.sm.mkhc Zpz_sc00318.1.g00220.1.am.mk Zpz_sc00223.1.g00320.1.am.mk Zpz_sc01502.1.g00210.1.am.mk Zpz_sc01218.1.g00070.1.sm.mk Zpz_sc03408.1.g00060.1.sm.mk Zpz_sc00097.1.g00790.1.am.mk Zpz_sc04946.1.g00030.1.am.mk Zpz_sc03263.1.g00070.1.sm.mkhc Zpz_sc02711.1.g00030.1.am.mk Zpz_sc00030.1.g00540.1.am.mk Zpz_sc00007.1.g01430.1.sm.mk Zpz_sc03330.1.g00040.1.sm.mkhc Zpz_sc00039.1.g00540.1.sm.mk Zpz_sc02228.1.g00090.1.am.mk Zpz_sc04248.1.g00050.1.am.mk Zpz_sc00851.1.g00200.1.am.mk Zpz_sc04110.1.g00030.1.am.mkhc Zpz_sc00292.1.g00210.1.sm.mkhc
Zpz_sc01189.1.g00160.1.am.mk Zpz_sc00650.1.g00230.1.sm.mkhc Zpz_sc01698.1.g00090.1.sm.mk Zpz_sc00616.1.g00080.1.sm.mkhc Zpz_sc01057.1.g00050.1.sm.mkhc Zpz_sc02919.1.g00100.1.am.mk Zpz_sc01503.1.g00070.1.sm.mk Zpz_sc00095.1.g00500.1.sm.mkhc Zpz_sc03854.1.g00060.1.sm.mkhc Zpz_sc01312.1.g00080.1.es.mkhc Zpz_sc00190.1.g00130.1.sm.mkhc Zpz_sc01162.1.g00190.1.sm.mkhc Zpz_sc00525.1.g00100.1.sm.mkhc Zpz_sc00171.1.g00360.1.sm.mkhc Zpz_sc01161.1.g00150.1.am.mk Zpz_sc00053.1.g00610.1.sm.mkhc Zpz_sc03703.1.g00050.1.sm.mkhc Zpz_sc00341.1.g00170.1.sm.mkhc Zpz_sc01310.1.g00130.1.am.mk Zpz_sc01966.1.g00110.1.am.mk Zpz_sc00470.1.g00220.1.am.mk Zpz_sc00097.1.g00120.1.sm.mkhc Zpz_sc00032.1.g00480.1.sm.mkhc Zpz_sc00013.1.g00590.1.sm.mkhc Zpz_sc01598.1.g00150.1.sm.mkhc
Zpz_sc03378.1.g00060.1.sm.mk Zpz_sc00970.1.g00170.1.sm.mkhc Zpz_sc00322.1.g00570.1.sm.mkhc Zpz_sc00528.1.g00040.1.sm.mkhc Zpz_sc03649.1.g00020.1.sm.mkhc Zpz_sc02006.1.g00140.1.am.mk Zpz_sc01483.1.g00160.1.sm.mkhc Zpz_sc02240.1.g00060.1.am.mkhc Zpz_sc00405.1.g00100.1.sm.mkhc Zpz_sc00375.1.g00150.1.sm.mkhc Zpz_sc00486.1.g00110.1.sm.mkhc Zpz_sc05322.1.g00030.1.am.mk Zpz_sc00150.1.g00450.1.sm.mkhc Zpz_sc00764.1.g00090.1.sm.mkhc Zpz_sc02213.1.g00030.1.am.mk Zpz_sc01555.1.g00070.1.sm.mkhc Zpz_sc01325.1.g00140.1.am.mk Zpz_sc00045.1.g00430.1.sm.mkhc Zpz_sc00206.1.g00030.1.sm.mkhc Zpz_sc03174.1.g00080.1.sm.mk Zpz_sc01699.1.g00030.1.am.mkhc Zpz_sc00889.1.g00140.1.sm.mkhc Zpz_sc00636.1.g00060.1.am.mk Zpz_sc00883.1.g00150.1.sm.mk Zpz_sc01720.1.g00060.1.sm.mkhc
Zpz_sc00350.1.g00060.1.am.mk Zpz_sc03480.1.g00020.1.sm.mk Zpz_sc02922.1.g00050.1.am.mk Zpz_sc00017.1.g00250.1.sm.mkhc Zpz_sc03380.1.g00040.1.am.mk Zpz_sc02865.1.g00080.1.sm.mkhc Zpz_sc00702.1.g00060.1.am.mk Zpz_sc00904.1.g00050.1.am.mkhc Zpz_sc01772.1.g00030.1.sm.mk Zpz_sc01431.1.g00150.1.am.mk Zpz_sc01212.1.g00150.1.am.mkhc Zpz_sc00172.1.g00050.1.sm.mk Zpz_sc00889.1.g00010.1.sm.mk Zpz_sc00237.1.g00610.1.am.mk Zpz_sc03570.1.g00010.1.sm.mkhc Zpz_sc00200.1.g00390.1.am.mkhc Zpz_sc00215.1.g00130.1.sm.mk Zpz_sc00314.1.g00140.1.sm.mk Zpz_sc02430.1.g00050.1.sm.mk Zpz_sc01176.1.g00050.1.sm.mkhc Zpz_sc04331.1.g00020.1.sm.mkhc Zpz_sc00091.1.g00390.1.sm.mk Zpz_sc02268.1.g00040.1.am.mk Zpz_sc00001.1.g02930.1.sm.mk Zpz_sc00787.1.g00060.1.es.mkhc
Zpz_sc01982.1.g00100.1.am.mk Zpz_sc00282.1.g00270.1.am.mk Zpz_sc03913.1.g00010.1.sm.mk Zpz_sc00465.1.g00140.1.sm.mkhc Zpz_sc01681.1.g00050.1.sm.mk Zpz_sc00237.1.g00430.1.am.mk Zpz_sc00015.1.g00400.1.am.mk Zpz_sc02197.1.g00080.1.sm.mk Zpz_sc00220.1.g00320.1.sm.mk Zpz_sc01241.1.g00240.1.sm.mkhc Zpz_sc02359.1.g00100.1.sm.mkhc Zpz_sc02417.1.g00050.1.sm.mk Zpz_sc01746.1.g00060.1.am.mk Zpz_sc00355.1.g00120.1.sm.mkhc Zpz_sc00107.1.g00400.1.am.mk Zpz_sc01822.1.g00010.1.am.mk Zpz_sc03565.1.g00040.1.sm.mkhc Zpz_sc02124.1.g00140.1.sm.mkhc Zpz_sc00831.1.g00200.1.am.mk Zpz_sc02716.1.g00030.1.sm.mk Zpz_sc00496.1.g00210.1.sm.mk Zpz_sc00620.1.g00020.1.am.mk Zpz_sc00724.1.g00040.1.am.mk Zpz_sc00274.1.g00110.1.am.mkhc Zpz_sc02362.1.g00140.1.sm.mk
Zpz_sc01668.1.g00010.1.am.mk Zpz_sc00857.1.g00220.1.sm.mkhc Zpz_sc00923.1.g00120.1.sm.mkhc Zpz_sc01012.1.g00050.1.sm.mk Zpz_sc01553.1.g00140.1.sm.mkhc Zpz_sc01421.1.g00070.1.am.mk Zpz_sc00016.1.g01140.1.sm.mk Zpz_sc00269.1.g00270.1.sm.mkhc Zpz_sc00187.1.g00270.1.am.mkhc Zpz_sc05342.1.g00020.1.am.mk Zpz_sc02075.1.g00170.1.sm.mkhc Zpz_sc00069.1.g00040.1.am.mkhc Zpz_sc02891.1.g00100.1.am.mkhc Zpz_sc00042.1.g00140.1.am.mk Zpz_sc00495.1.g00380.1.am.mk Zpz_sc00307.1.g00200.1.am.mk Zpz_sc00107.1.g00060.1.am.mk Zpz_sc01287.1.g00070.1.sm.mk Zpz_sc04151.1.g00030.1.sm.mkhc Zpz_sc00962.1.g00100.1.am.mk Zpz_sc00834.1.g00020.1.sm.mk Zpz_sc00094.1.g00270.1.am.mk Zpz_sc00176.1.g00060.1.sm.mk Zpz_sc00336.1.g00440.1.sm.mkhc Zpz_sc00697.1.g00240.1.sm.mkhc
Zpz_sc02479.1.g00050.1.am.mkhc Zpz_sc02913.1.g00050.1.sm.mkhc Zpz_sc03070.1.g00020.1.sm.mkhc Zpz_sc00278.1.g00110.1.am.mk Zpz_sc03810.1.g00030.1.sm.mk Zpz_sc03638.1.g00040.1.am.mk Zpz_sc00221.1.g00100.1.am.mkhc Zpz_sc01711.1.g00040.1.am.mk Zpz_sc00004.1.g01350.1.am.mk Zpz_sc02994.1.g00060.1.am.mkhc Zpz_sc01032.1.g00030.1.am.mkhc Zpz_sc00665.1.g00080.1.am.mkhc Zpz_sc01919.1.g00010.1.sm.mkhc Zpz_sc00096.1.g00250.1.sm.mkhc Zpz_sc02391.1.g00110.1.sm.mk Zpz_sc00700.1.g00190.1.am.mk Zpz_sc00838.1.g00190.1.sm.mkhc Zpz_sc00113.1.g00180.1.am.mkhc Zpz_sc01555.1.g00100.1.sm.mk Zpz_sc02102.1.g00100.1.sm.mkhc Zpz_sc00020.1.g00960.1.sm.mk Zpz_sc00372.1.g00030.1.sm.mkhc Zpz_sc00716.1.g00030.1.am.mkhc Zpz_sc00578.1.g00020.1.sm.mk Zpz_sc00526.1.g00240.1.am.mk
Zpz_sc02378.1.g00020.1.am.mk Zpz_sc01601.1.g00020.1.am.mk Zpz_sc00249.1.g00130.1.am.mkhc Zpz_sc00167.1.g00180.1.sm.mkhc Zpz_sc00690.1.g00040.1.am.mk Zpz_sc00084.1.g00070.1.sm.mk Zpz_sc01844.1.g00030.1.am.mk Zpz_sc04515.1.g00050.1.sm.mkhc Zpz_sc00011.1.g00600.1.am.mk Zpz_sc03215.1.g00010.1.sm.mkhc Zpz_sc00110.1.g00370.1.am.mkhc Zpz_sc02734.1.g00070.1.am.mk Zpz_sc00526.1.g00060.1.sm.mkhc Zpz_sc01026.1.g00090.1.sm.mkhc Zpz_sc01662.1.g00140.1.am.mk Zpz_sc01264.1.g00070.1.am.mk Zpz_sc02473.1.g00060.1.am.mk Zpz_sc00310.1.g00250.1.am.mk Zpz_sc02513.1.g00050.1.sm.mk Zpz_sc00809.1.g00120.1.sm.mkhc Zpz_sc00058.1.g00540.1.sm.mkhc Zpz_sc01963.1.g00160.1.sm.mkhc Zpz_sc01182.1.g00140.1.am.mk Zpz_sc01029.1.g00040.1.sm.mk Zpz_sc00350.1.g00050.1.sm.mk
Zpz_sc01132.1.g00050.1.sm.mk Zpz_sc03060.1.g00070.1.sm.mkhc Zpz_sc04811.1.g00040.1.am.mk Zpz_sc00298.1.g00250.1.am.mk Zpz_sc00590.1.g00110.1.sm.mkhc Zpz_sc00140.1.g00620.1.am.mkhc Zpz_sc00084.1.g00690.1.sm.mkhc Zpz_sc00569.1.g00350.1.am.mk Zpz_sc01860.1.g00130.1.am.mk Zpz_sc00603.1.g00110.1.am.mk Zpz_sc00306.1.g00180.1.sm.mk Zpz_sc00016.1.g01030.1.am.mkhc Zpz_sc00050.1.g00630.1.am.mk Zpz_sc01808.1.g00110.1.sm.mkhc Zpz_sc00529.1.g00270.1.sm.mk Zpz_sc00073.1.g00010.1.am.mk Zpz_sc00712.1.g00230.1.sm.mkhc Zpz_sc00908.1.g00240.1.sm.mk Zpz_sc00931.1.g00120.1.am.mkhc Zpz_sc00134.1.g00340.1.am.mk Zpz_sc00393.1.g00090.1.am.mkhc Zpz_sc00079.1.g00060.1.sm.mkhc Zpz_sc01189.1.g00080.1.sm.mkhc Zpz_sc01902.1.g00050.1.sm.mkhc Zpz_sc02317.1.g00040.1.am.mk
Zpz_sc02658.1.g00020.1.am.mk Zpz_sc00007.1.g00450.1.sm.mkhc Zpz_sc03275.1.g00050.1.sm.mkhc Zpz_sc00817.1.g00280.1.sm.mk Zpz_sc00588.1.g00270.1.sm.mkhc Zpz_sc03475.1.g00040.1.sm.mkhc Zpz_sc03295.1.g00010.1.sm.mk Zpz_sc01239.1.g00070.1.am.mkhc Zpz_sc03825.1.g00030.1.am.mkhc Zpz_sc00687.1.g00150.1.sm.mkhc Zpz_sc00706.1.g00010.1.am.mk Zpz_sc03147.1.g00060.1.sm.mkhc Zpz_sc00702.1.g00100.1.am.mk Zpz_sc00621.1.g00040.1.sm.mkhc Zpz_sc00027.1.g00040.1.am.mk Zpz_sc04670.1.g00030.1.sm.mk Zpz_sc01773.1.g00100.1.sm.mk Zpz_sc01238.1.g00060.1.sm.mkhc Zpz_sc00712.1.g00060.1.am.mk Zpz_sc04086.1.g00020.1.sm.mkhc Zpz_sc01032.1.g00100.1.sm.mk Zpz_sc03085.1.g00100.1.am.mk Zpz_sc01128.1.g00190.1.sm.mkhc Zpz_sc02398.1.g00010.1.am.mk Zpz_sc04706.1.g00020.1.sm.mkhc
Zpz_sc01775.1.g00080.1.am.mkhc Zpz_sc00220.1.g00350.1.sm.mkhc Zpz_sc00465.1.g00100.1.am.mk Zpz_sc01118.1.g00030.1.am.mk Zpz_sc00374.1.g00190.1.sm.mkhc Zpz_sc00113.1.g00320.1.am.mk Zpz_sc00782.1.g00220.1.am.mk Zpz_sc02185.1.g00080.1.sm.mkhc Zpz_sc00365.1.g00260.1.sm.mk Zpz_sc01096.1.g00120.1.sm.mkhc Zpz_sc02996.1.g00070.1.am.mkhc Zpz_sc02998.1.g00040.1.am.mk Zpz_sc00115.1.g00180.1.am.mk Zpz_sc01008.1.g00100.1.am.mk Zpz_sc00062.1.g00560.1.am.mkhc Zpz_sc00157.1.g00610.1.sm.mk Zpz_sc00459.1.g00090.1.sm.mkhc Zpz_sc02800.1.g00060.1.sm.mkhc Zpz_sc04330.1.g00050.1.am.mk Zpz_sc03507.1.g00030.1.sm.mk Zpz_sc00017.1.g00410.1.sm.mk Zpz_sc04986.1.g00020.1.am.mk Zpz_sc02372.1.g00030.1.sm.mk Zpz_sc00900.1.g00030.1.sm.mk Zpz_sc00046.1.g00320.1.sm.mk
Zpz_sc00036.1.g00080.1.am.mk Zpz_sc00175.1.g00170.1.am.mk Zpz_sc00514.1.g00100.1.sm.mk Zpz_sc00907.1.g00310.1.sm.mk Zpz_sc00150.1.g00110.1.am.mk Zpz_sc00309.1.g00260.1.sm.mkhc Zpz_sc00257.1.g00030.1.sm.mk Zpz_sc00269.1.g00130.1.sm.mk Zpz_sc01019.1.g00240.1.sm.mkhc Zpz_sc01074.1.g00070.1.sm.mkhc Zpz_sc00003.1.g00240.1.sm.mkhc Zpz_sc00016.1.g00080.1.sm.mk Zpz_sc00026.1.g00440.1.es.mkhc Zpz_sc03678.1.g00050.1.sm.mkhc Zpz_sc01112.1.g00020.1.sm.mk Zpz_sc01056.1.g00170.1.am.mk Zpz_sc02067.1.g00080.1.sm.mkhc Zpz_sc00627.1.g00030.1.am.mk Zpz_sc00421.1.g00390.1.sm.mkhc Zpz_sc03668.1.g00080.1.am.mk Zpz_sc01267.1.g00060.1.sm.mkhc Zpz_sc00029.1.g00530.1.sm.mk Zpz_sc02646.1.g00020.1.am.mk Zpz_sc00029.1.g00150.1.es.mkhc Zpz_sc02181.1.g00070.1.am.mk
Zpz_sc00367.1.g00030.1.am.mk Zpz_sc01705.1.g00050.1.sm.mk Zpz_sc00154.1.g00250.1.sm.mk Zpz_sc00981.1.g00030.1.sm.mkhc Zpz_sc02421.1.g00110.1.am.mk Zpz_sc00040.1.g00640.1.sm.mkhc Zpz_sc01536.1.g00120.1.sm.mkhc Zpz_sc00912.1.g00190.1.sm.mk Zpz_sc04633.1.g00060.1.am.mk Zpz_sc00351.1.g00320.1.sm.mk Zpz_sc00844.1.g00180.1.es.mkhc Zpz_sc00113.1.g00590.1.am.mkhc Zpz_sc02108.1.g00060.1.am.mk Zpz_sc00242.1.g00070.1.am.mkhc Zpz_sc02678.1.g00010.1.sm.mkhc Zpz_sc01559.1.g00210.1.sm.mkhc Zpz_sc00045.1.g00110.1.sm.mk Zpz_sc00405.1.g00080.1.sm.mk Zpz_sc01283.1.g00070.1.sm.mkhc Zpz_sc00302.1.g00320.1.sm.mkhc Zpz_sc00277.1.g00090.1.sm.mkhc Zpz_sc00121.1.g00220.1.sm.mkhc Zpz_sc01602.1.g00220.1.am.mk Zpz_sc00263.1.g00220.1.am.mkhc Zpz_sc00636.1.g00240.1.sm.mkhc
Zpz_sc02775.1.g00060.1.sm.mk Zpz_sc01167.1.g00080.1.sm.mkhc Zpz_sc01657.1.g00190.1.am.mk Zpz_sc02788.1.g00050.1.sm.mkhc Zpz_sc00071.1.g00220.1.sm.mkhc Zpz_sc00180.1.g00160.1.sm.mkhc Zpz_sc04195.1.g00030.1.am.mkhc Zpz_sc01002.1.g00120.1.sm.mkhc Zpz_sc00002.1.g01280.1.am.mk Zpz_sc01784.1.g00090.1.sm.mkhc Zpz_sc01148.1.g00160.1.sm.mk Zpz_sc01291.1.g00030.1.am.mk Zpz_sc03998.1.g00050.1.am.mk Zpz_sc00057.1.g00430.1.sm.mk Zpz_sc00829.1.g00020.1.am.mk Zpz_sc00880.1.g00120.1.sm.mk Zpz_sc00088.1.g00530.1.sm.mkhc Zpz_sc00560.1.g00090.1.sm.mk Zpz_sc00587.1.g00060.1.sm.mk Zpz_sc02021.1.g00100.1.es.mkhc Zpz_sc01914.1.g00140.1.am.mk Zpz_sc03054.1.g00040.1.sm.mkhc Zpz_sc01128.1.g00030.1.sm.mkhc Zpz_sc00161.1.g00060.1.am.mk Zpz_sc00175.1.g00270.1.sm.mkhc
Zpz_sc00274.1.g00290.1.sm.mk Zpz_sc00119.1.g00260.1.sm.mk Zpz_sc00192.1.g00350.1.am.mk Zpz_sc04373.1.g00010.1.sm.mkhc Zpz_sc02204.1.g00100.1.sm.mk Zpz_sc00001.1.g02600.1.sm.mk Zpz_sc02412.1.g00020.1.am.mk Zpz_sc01209.1.g00020.1.am.mk Zpz_sc00590.1.g00160.1.am.mkhc Zpz_sc02032.1.g00010.1.am.mk Zpz_sc01609.1.g00030.1.sm.mk Zpz_sc01115.1.g00250.1.sm.mkhc Zpz_sc02614.1.g00030.1.am.mkhc Zpz_sc02528.1.g00030.1.sm.mkhc Zpz_sc01808.1.g00100.1.sm.mkhc Zpz_sc00438.1.g00410.1.am.mkhc Zpz_sc03365.1.g00010.1.sm.mk Zpz_sc00738.1.g00190.1.am.mk Zpz_sc00529.1.g00170.1.am.mk Zpz_sc00411.1.g00300.1.sm.mkhc Zpz_sc00842.1.g00060.1.am.mkhc Zpz_sc00237.1.g00360.1.am.mk Zpz_sc01341.1.g00090.1.sm.mk Zpz_sc01074.1.g00140.1.sm.mk Zpz_sc00406.1.g00040.1.sm.mk
Zpz_sc01104.1.g00180.1.sm.mkhc Zpz_sc00495.1.g00040.1.am.mk Zpz_sc00547.1.g00190.1.sm.mk Zpz_sc01702.1.g00020.1.sm.mkhc Zpz_sc00475.1.g00030.1.sm.mk Zpz_sc02189.1.g00090.1.am.mk Zpz_sc00123.1.g00200.1.sm.mk Zpz_sc02285.1.g00100.1.sm.mk Zpz_sc00888.1.g00180.1.sm.mk Zpz_sc02733.1.g00040.1.sm.mk Zpz_sc00663.1.g00230.1.sm.mk Zpz_sc00699.1.g00260.1.am.mkhc Zpz_sc02345.1.g00080.1.am.mk Zpz_sc01592.1.g00050.1.am.mkhc Zpz_sc01056.1.g00120.1.am.mkhc Zpz_sc02144.1.g00150.1.am.mk Zpz_sc03287.1.g00040.1.sm.mk Zpz_sc00775.1.g00190.1.sm.mkhc Zpz_sc02252.1.g00010.1.am.mk Zpz_sc02127.1.g00050.1.am.mk Zpz_sc04668.1.g00030.1.sm.mkhc Zpz_sc00130.1.g00450.1.sm.mkhc Zpz_sc00046.1.g00990.1.sm.mk Zpz_sc00900.1.g00180.1.am.mkhc Zpz_sc00379.1.g00100.1.am.mk
Zpz_sc00110.1.g00660.1.sm.mk Zpz_sc00564.1.g00010.1.am.mk Zpz_sc00496.1.g00150.1.sm.mkhc Zpz_sc02357.1.g00030.1.sm.mk Zpz_sc00267.1.g00240.1.sm.mkhc Zpz_sc00121.1.g00240.1.sm.mk Zpz_sc01536.1.g00010.1.sm.mk Zpz_sc01703.1.g00130.1.sm.mk Zpz_sc03365.1.g00070.1.am.mk Zpz_sc02865.1.g00070.1.am.mk Zpz_sc02680.1.g00100.1.am.mkhc Zpz_sc00113.1.g00670.1.sm.mkhc Zpz_sc00244.1.g00220.1.am.mk Zpz_sc00614.1.g00260.1.sm.mk Zpz_sc01455.1.g00160.1.sm.mk Zpz_sc00149.1.g00430.1.am.mk Zpz_sc00357.1.g00170.1.sm.mk Zpz_sc02414.1.g00150.1.sm.mkhc Zpz_sc01210.1.g00230.1.am.mk Zpz_sc02627.1.g00120.1.am.mkhc Zpz_sc04089.1.g00010.1.am.mk Zpz_sc03507.1.g00020.1.am.mk Zpz_sc00121.1.g00130.1.am.mkhc Zpz_sc00001.1.g02620.1.am.mk Zpz_sc00782.1.g00200.1.am.mk
Zpz_sc03249.1.g00060.1.am.mk Zpz_sc02312.1.g00020.1.am.mk Zpz_sc01147.1.g00100.1.am.mk Zpz_sc01775.1.g00010.1.am.mk Zpz_sc00339.1.g00260.1.sm.mk Zpz_sc00163.1.g00140.1.am.mkhc Zpz_sc04707.1.g00050.1.am.mk Zpz_sc01325.1.g00180.1.am.mk Zpz_sc01028.1.g00040.1.sm.mk Zpz_sc00032.1.g00690.1.am.mk Zpz_sc00016.1.g01400.1.am.mk Zpz_sc03678.1.g00010.1.sm.mkhc Zpz_sc05178.1.g00010.1.sm.mk Zpz_sc03699.1.g00060.1.am.mk Zpz_sc00496.1.g00190.1.am.mk Zpz_sc00428.1.g00060.1.am.mk Zpz_sc02339.1.g00110.1.sm.mkhc Zpz_sc02747.1.g00060.1.am.mk Zpz_sc00668.1.g00090.1.sm.mkhc Zpz_sc03253.1.g00040.1.sm.mk Zpz_sc01150.1.g00110.1.sm.mkhc Zpz_sc00727.1.g00080.1.sm.mkhc Zpz_sc00197.1.g00300.1.sm.mkhc Zpz_sc00086.1.g00430.1.am.mk Zpz_sc03485.1.g00010.1.sm.mk
Zpz_sc00092.1.g00470.1.am.mkhc Zpz_sc01559.1.g00080.1.am.mk Zpz_sc04975.1.g00050.1.am.mk Zpz_sc00385.1.g00470.1.am.mk Zpz_sc03587.1.g00010.1.sm.mk Zpz_sc01972.1.g00090.1.am.mk Zpz_sc00033.1.g00640.1.am.mk Zpz_sc00587.1.g00130.1.sm.mkhc Zpz_sc00412.1.g00270.1.sm.mkhc Zpz_sc00707.1.g00080.1.sm.mk Zpz_sc01148.1.g00150.1.sm.mkhc Zpz_sc01260.1.g00080.1.sm.mk Zpz_sc01421.1.g00080.1.am.mk Zpz_sc00502.1.g00010.1.am.mk Zpz_sc00807.1.g00100.1.sm.mk Zpz_sc00168.1.g00700.1.sm.mkhc Zpz_sc00039.1.g00620.1.sm.mkhc Zpz_sc00622.1.g00140.1.sm.mk Zpz_sc02932.1.g00050.1.sm.mkhc Zpz_sc00032.1.g00830.1.am.mk Zpz_sc00241.1.g00150.1.am.mk Zpz_sc00084.1.g00010.1.am.mk Zpz_sc01134.1.g00030.1.sm.mk Zpz_sc00483.1.g00010.1.sm.mk Zpz_sc00084.1.g00450.1.sm.mkhc
Zpz_sc01118.1.g00140.1.sm.mk Zpz_sc00029.1.g00950.1.sm.mkhc Zpz_sc00171.1.g00100.1.sm.mkhc Zpz_sc00002.1.g01440.1.am.mk Zpz_sc01257.1.g00040.1.sm.mk Zpz_sc00361.1.g00230.1.am.mk Zpz_sc01146.1.g00190.1.am.mk Zpz_sc00697.1.g00170.1.sm.mkhc Zpz_sc00559.1.g00100.1.sm.mkhc Zpz_sc00351.1.g00250.1.sm.mk Zpz_sc03013.1.g00020.1.sm.mkhc Zpz_sc03349.1.g00030.1.am.mkhc Zpz_sc01224.1.g00130.1.am.mk Zpz_sc00055.1.g00740.1.sm.mkhc Zpz_sc01365.1.g00130.1.sm.mkhc Zpz_sc03087.1.g00040.1.sm.mk Zpz_sc00174.1.g00180.1.am.mk Zpz_sc00033.1.g00610.1.sm.mk Zpz_sc00703.1.g00210.1.am.mk Zpz_sc00007.1.g00470.1.sm.mk Zpz_sc01805.1.g00040.1.sm.mk Zpz_sc02010.1.g00100.1.sm.mkhc Zpz_sc00680.1.g00110.1.sm.mkhc Zpz_sc03384.1.g00010.1.am.mk Zpz_sc01879.1.g00180.1.sm.mkhc
Zpz_sc03600.1.g00010.1.am.mk Zpz_sc00360.1.g00290.1.sm.mkhc Zpz_sc03564.1.g00030.1.sm.mkhc Zpz_sc00168.1.g00540.1.am.mk Zpz_sc01746.1.g00080.1.sm.mk Zpz_sc03312.1.g00030.1.sm.mkhc Zpz_sc01107.1.g00100.1.sm.mk Zpz_sc00372.1.g00450.1.sm.mkhc Zpz_sc00371.1.g00420.1.sm.mk Zpz_sc03305.1.g00050.1.sm.mk Zpz_sc00040.1.g00470.1.sm.mk Zpz_sc03640.1.g00070.1.sm.mk Zpz_sc01101.1.g00220.1.sm.mk Zpz_sc02102.1.g00140.1.am.mk Zpz_sc03215.1.g00020.1.am.mk Zpz_sc00470.1.g00130.1.am.mkhc Zpz_sc00346.1.g00540.1.am.mk Zpz_sc00194.1.g00020.1.am.mk Zpz_sc00095.1.g00490.1.sm.mkhc Zpz_sc00691.1.g00180.1.am.mkhc Zpz_sc00422.1.g00380.1.sm.mk Zpz_sc00016.1.g01280.1.am.mkhc Zpz_sc00894.1.g00170.1.sm.mk Zpz_sc00003.1.g01190.1.am.mk Zpz_sc00146.1.g00600.1.sm.mk
Zpz_sc03047.1.g00070.1.am.mk Zpz_sc03336.1.g00020.1.am.mk Zpz_sc01729.1.g00120.1.sm.mk Zpz_sc00266.1.g00110.1.am.mk Zpz_sc03197.1.g00020.1.am.mk Zpz_sc00301.1.g00330.1.sm.mkhc Zpz_sc00050.1.g00420.1.sm.mkhc Zpz_sc00336.1.g00120.1.sm.mkhc Zpz_sc05022.1.g00030.1.am.mk Zpz_sc02562.1.g00060.1.sm.mk Zpz_sc00782.1.g00140.1.sm.mkhc Zpz_sc01477.1.g00040.1.sm.mkhc Zpz_sc03824.1.g00060.1.am.mkhc Zpz_sc00419.1.g00340.1.am.mk Zpz_sc00980.1.g00100.1.am.mkhc Zpz_sc00124.1.g00650.1.sm.mkhc Zpz_sc00172.1.g00330.1.sm.mkhc Zpz_sc00078.1.g00010.1.sm.mkhc Zpz_sc01318.1.g00080.1.sm.mk Zpz_sc00469.1.g00030.1.am.mk Zpz_sc00561.1.g00110.1.sm.mk Zpz_sc01827.1.g00100.1.am.mk Zpz_sc04642.1.g00010.1.am.mk Zpz_sc00057.1.g00140.1.am.mk Zpz_sc00817.1.g00260.1.am.mk
Zpz_sc00007.1.g01450.1.sm.mkhc Zpz_sc00535.1.g00350.1.sm.mk Zpz_sc02842.1.g00070.1.am.mk Zpz_sc00363.1.g00060.1.sm.mkhc Zpz_sc01008.1.g00050.1.am.mk Zpz_sc02563.1.g00070.1.sm.mk Zpz_sc01019.1.g00260.1.am.mkhc Zpz_sc00559.1.g00290.1.sm.mkhc Zpz_sc02477.1.g00090.1.am.mk Zpz_sc03700.1.g00010.1.sm.mkhc Zpz_sc03282.1.g00070.1.sm.mkhc Zpz_sc00237.1.g00600.1.am.mk Zpz_sc00034.1.g00660.1.am.mk Zpz_sc01068.1.g00010.1.am.mkhc Zpz_sc00321.1.g00120.1.am.mk Zpz_sc00546.1.g00060.1.am.mkhc Zpz_sc02955.1.g00020.1.am.mk Zpz_sc00780.1.g00130.1.sm.mkhc Zpz_sc00226.1.g00010.1.am.mk Zpz_sc02012.1.g00020.1.sm.mkhc Zpz_sc00816.1.g00210.1.sm.mk Zpz_sc00471.1.g00180.1.sm.mkhc Zpz_sc00530.1.g00010.1.sm.mkhc Zpz_sc00110.1.g00610.1.am.mkhc Zpz_sc01551.1.g00060.1.sm.mk
